Organism: Asparagus officinalis
Source: MapMan bin assignment (PLAZA 5.0)

Genes assigned to this bin (2):
- evm.TU.AsparagusV1_04.592.V1.1
- evm.TU.AsparagusV1_10.1753.V1.1

MapMan bin: Carbohydrate metabolism > sucrose metabolism > biosynthesis > cytosolic fructose-bisphosphate aldolase
Identifier: 3.1.2.2
Parent bin: Carbohydrate metabolism > sucrose metabolism > biosynthesis
